Glyoxylate and dicarboxylate metabolism - Neisseria canis
KEGG pathway nci00630
Organism: Neisseria canis (Prokaryotes > Bacteria > Betaproteobacteria > Neisseria)
Projected from a reference pathway through KEGG orthologs, so not all of it need apply to this organism.
Class: Metabolism > Carbohydrate metabolism

Glyoxylate cycle (module M00012, complete in this genome):
(1) Acetyl-CoA + Oxaloacetate <=> Citrate. Citrate + CoA <=> Acetyl-CoA + H2O + Oxaloacetate (R00351, EC 2.3.3.1, 2.3.3.5). Catalysed by citrate synthase: gltA (NCTC10296_02245); 2-methylcitrate synthase: prpC (NCTC10296_00750).
(2) Citrate <=> cis-Aconitate. Citrate <=> cis-Aconitate + H2O (R01325, EC 4.2.1.3). Catalysed by aconitate hydratase 2 / 2-methylisocitrate dehydratase: acnB (NCTC10296_02110).
(3) cis-Aconitate <=> Isocitrate. Isocitrate <=> cis-Aconitate + H2O (R01900, EC 4.2.1.3). Catalysed by aconitate hydratase 2 / 2-methylisocitrate dehydratase: acnB.
(4) Isocitrate => Glyoxylate. Isocitrate <=> Succinate + Glyoxylate (R00479, EC 4.1.3.1). Catalysed by isocitrate/methylisocitrate lyase: prpB_1 (NCTC10296_00271).
(5) Acetyl-CoA + Glyoxylate <=> (S)-Malate. (S)-Malate + CoA <=> Acetyl-CoA + H2O + Glyoxylate (R00472, EC 2.3.3.9). Catalysed by malate synthase: glcB (NCTC10296_01206).
(6) (S)-Malate <=> Oxaloacetate. (S)-Malate + NAD+ <=> Oxaloacetate + NADH + H+ (R00342, EC 1.1.1.37). Catalysed by malate dehydrogenase: mdh (NCTC10296_02238).

Further reactions:
- 2-Phosphoglycolate => Glycolate. 2-Phosphoglycolate + H2O <=> Glycolate + Orthophosphate (R01334, EC 3.1.3.18). Catalysed by phosphoglycolate phosphatase: gph_1 (NCTC10296_00090), ppaX (NCTC10296_00126).
- Hydrogen peroxide => Oxygen. 2 Hydrogen peroxide <=> Oxygen + 2 H2O (R00009, EC 1.11.1.6). Catalysed by catalase: katA (NCTC10296_00294).
- Glycine => L-Serine. 5,10-Methylenetetrahydrofolate + Glycine + H2O <=> Tetrahydrofolate + L-Serine (R00945, EC 2.1.2.1). Catalysed by glycine hydroxymethyltransferase: glyA (NCTC10296_01838).
- Hydroxypyruvate => D-Glycerate. D-Glycerate + NAD+ <=> Hydroxypyruvate + NADH + H+ (R01388, EC 1.1.1.29). Catalysed by glycerate dehydrogenase: hprA (NCTC10296_00937).
- Glycine => Ammonia. Glycine + Tetrahydrofolate + NAD+ <=> 5,10-Methylenetetrahydrofolate + Ammonia + CO2 + NADH + H+ (R01221, EC 1.4.1.27). Catalysed by glycine cleavage system P protein (glycine dehydrogenase): gcvP (NCTC10296_01094); dihydrolipoyl dehydrogenase: pdhD (NCTC10296_00323), lpdA (NCTC10296_01893), lpd (NCTC10296_02248); glycine cleavage system T protein (aminomethyltransferase): gcvT (NCTC10296_00339); glycine cleavage system H protein: gcvH (NCTC10296_00336).
- Glycolate <=> Glyoxylate. Glycolate + NAD+ <=> Glyoxylate + NADH + H+ (R00717, EC 1.1.1.29). Catalysed by glycerate dehydrogenase: hprA.
- L-Glutamate => L-Glutamine. ATP + L-Glutamate + Ammonia <=> ADP + Orthophosphate + L-Glutamine (R00253, EC 6.3.1.2). Catalysed by glutamine synthetase: glnA (NCTC10296_00356).
- D-Glycerate => 2-Phospho-D-glycerate. D-Glycerate + ATP <=> 2-Phospho-D-glycerate + ADP (R08572, EC 2.7.1.165). Catalysed by glycerate 2-kinase: glxK (NCTC10296_02025).
- 4-Hydroxy-2-oxoglutarate <=> Pyruvate + Glyoxylate (R00470, EC 4.1.3.42). Catalysed by 2-dehydro-3-deoxyphosphogluconate aldolase / (4S)-4-hydroxy-2-oxoglutarate aldolase: eda (NCTC10296_00318).

Modules complete in this genome:
- Glyoxylate cycle (M00012)
- Glycine cleavage system (M00621)
